# Ascorbate and aldarate metabolism - Streptococcus mitis
KEGG pathway smb00053
Organism: Streptococcus mitis (Prokaryotes > Bacteria > Bacilli > Streptococcus)
Derived from the reference map by orthology, which does not show that the pathway is active here.
Class: Metabolism > Carbohydrate metabolism

[Ascorbate degradation, ascorbate => D-xylulose-5P (module M00550, complete in this genome)]
Step 1: Ascorbate => L-Ascorbate 6-phosphate. Protein N(pi)-phospho-L-histidine + Ascorbate <=> Protein histidine + L-Ascorbate 6-phosphate (R07671, EC 2.7.1.194). Catalysed by ascorbate PTS system EIIA or EIIAB component: smi_0221; ascorbate PTS system EIIB component: smi_0109, smi_0220.
Step 2: L-Ascorbate 6-phosphate => 3-Dehydro-L-gulonate 6-phosphate. L-Ascorbate 6-phosphate + H2O <=> 3-Dehydro-L-gulonate 6-phosphate (R07677, EC 3.1.1.-). Catalysed by L-ascorbate 6-phosphate lactonase: smi_0226.
Step 3: 3-Dehydro-L-gulonate 6-phosphate => L-Xylulose 5-phosphate. 3-Dehydro-L-gulonate 6-phosphate + H+ <=> L-Xylulose 5-phosphate + CO2 (R07125, EC 4.1.1.85). Catalysed by 3-dehydro-L-gulonate-6-phosphate decarboxylase: sgh (smi_0222).
Step 4: L-Xylulose 5-phosphate => L-Ribulose 5-phosphate. L-Ribulose 5-phosphate <=> L-Xylulose 5-phosphate (R03244, EC 5.1.3.22). Catalysed by L-ribulose-5-phosphate 3-epimerase: sga (smi_0223).
Step 5: L-Ribulose 5-phosphate <=> D-Xylulose 5-phosphate (R05850, EC 5.1.3.4). Catalysed by L-ribulose-5-phosphate 4-epimerase: araD (smi_0224).

[Modules complete in this genome]
Ascorbate degradation, ascorbate => D-xylulose-5P (M00550)
